UMP biosynthesis via de novo pathway in Corynebacterium lipophiloflavum DSM 44291

Class: Pyrimidine metabolism. Proteins placed by automatic annotation (unreviewed entries).

Sub-pathway: (S)-dihydroorotate from bicarbonate
Step 1 of 3: carbamoyl-phosphate synthase (glutamine-hydrolyzing) (EC 6.3.5.5); glutaminase (EC 3.5.1.2). Genes: carA (HMPREF0298_1513, C0XSU3)
  hydrogencarbonate + L-glutamine + 2 ATP + H2O = carbamoyl phosphate + L-glutamate + 2 ADP + phosphate + 2 H(+) [RHEA:18633]
  L-glutamine + H2O = L-glutamate + NH4(+) [RHEA:15889]
Step 1 of 3: carbamoyl-phosphate synthase (glutamine-hydrolyzing) (EC 6.3.5.5); carbamoyl-phosphate synthase (ammonia) (EC 6.3.4.16). Genes: carB (HMPREF0298_1514, C0XSU4)
  hydrogencarbonate + L-glutamine + 2 ATP + H2O = carbamoyl phosphate + L-glutamate + 2 ADP + phosphate + 2 H(+) [RHEA:18633]
  hydrogencarbonate + NH4(+) + 2 ATP = carbamoyl phosphate + 2 ADP + phosphate + 2 H(+) [RHEA:18029]
Step 2 of 3: aspartate carbamoyltransferase (EC 2.1.3.2). Genes: pyrB (HMPREF0298_1511, C0XSU1)
  carbamoyl phosphate + L-aspartate = N-carbamoyl-L-aspartate + phosphate + H(+) [RHEA:20013]
Step 3 of 3: dihydroorotase (EC 3.5.2.3). Genes: pyrC (HMPREF0298_1512, C0XSU2)
  (S)-dihydroorotate + H2O = N-carbamoyl-L-aspartate + H(+) [RHEA:24296]

Sub-pathway: orotate from (S)-dihydroorotate (quinone route)
Step 1 of 1: dihydroorotate dehydrogenase (quinone) (EC 1.3.5.2). Genes: pyrD (HMPREF0298_1583, C0XT13)
  (S)-dihydroorotate + a quinone = orotate + a quinol [RHEA:30187]

Sub-pathway: UMP from orotate
Step 2 of 2: orotidine-5'-phosphate decarboxylase (EC 4.1.1.23). Genes: pyrF (HMPREF0298_1515, C0XSU5)
  orotidine 5'-phosphate + H(+) = UMP + CO2 [RHEA:11596]
